A KEGG organism pathway
Organism: Porifericola rhodea (Prokaryotes > Bacteria > Bacteroidota > Porifericola)
Derived from the reference map by orthology, which does not show that the pathway is active here.

## Reactions
* beta-Alanine <=> 3-Oxopropanoate. beta-Alanine + 2-Oxoglutarate <=> 3-Oxopropanoate + L-Glutamate (R00908, EC 2.6.1.55). Catalysed by taurine---2-oxoglutarate transaminase: PZB74_12990.
* beta-Alanine => Pantothenate. ATP + (R)-Pantoate + beta-Alanine <=> AMP + Diphosphate + Pantothenate (R02473, EC 6.3.2.1). Catalysed by pantoate--beta-alanine ligase: panC (PZB74_06720).
* L-Aspartate => beta-Alanine. L-Aspartate <=> beta-Alanine + CO2 (R00489, EC 4.1.1.11). Catalysed by aspartate 1-decarboxylase: PZB74_06715.
* 3-Aminopropanal => beta-Alanine. 3-Aminopropanal + NAD+ + H2O <=> beta-Alanine + NADH + H+ (R00904, EC 1.2.1.3). Catalysed by aldehyde dehydrogenase (NAD+): PZB74_01085, PZB74_14470.
* 4-Aminobutyraldehyde => 4-Aminobutanoate. 4-Aminobutyraldehyde + NAD+ + H2O <=> 4-Aminobutanoate + NADH + H+ (R02549, EC 1.2.1.3). Catalysed by aldehyde dehydrogenase (NAD+): PZB74_01085, PZB74_14470.
* 1,3-Diaminopropane => 3-Aminopropanal. 1,3-Diaminopropane + Oxygen + H2O <=> 3-Aminopropanal + Ammonia + Hydrogen peroxide (R03139, EC 1.4.3.21). Catalysed by primary-amine oxidase: PZB74_09380.

Name of this pathway: beta-Alanine metabolism - Porifericola rhodea
KEGG pathway prho00410
Class: Metabolism > Metabolism of other amino acids
